Aromatic Compound degradation in Tomitella biformata AHU 1821
Subsystem of EMBL GEMs Tomitella biformata AHU 1821, a genome-scale metabolic model of Tomitella biformata AHU 1821. It holds 5 reactions and 2 genes.
The model file names no subsystems; reactions are grouped by the subsystem or pathway that their identifiers have in BiGG, VMH, KEGG or MetaCyc, so a group may be only a fragment of its pathway.

- ATP + CoA + 4 H+ + Benzoate → AMP + Diphosphate + Benzoyl-CoA in the cytosol. Benzoate CoA ligase (EC 6.2.1.25), encoded by WP_024792961.1.
- CoA + 4 H+ + O-Succinylbenzoyl-CoA ⇌ Succinyl-CoA + Benzoyl-CoA in the cytosol. Benzoylsuccinyl-CoA thiolase, no gene assigned.
- 4 H+ + Succinyl-CoA + Benzoate ⇌ Succinate + Benzoyl-CoA in the cytosol. Succinyl:benzoate CoA transferase, encoded by WP_084611847.1.
- 4-Hydroxybenzoate + Succinyl-CoA ⇌ Succinate + 4 hydroxybenoyl CoA in the cytosol. Succinyl:4-hydroxybenzoate CoA transferase, encoded by WP_084611847.1.
- 4-Hydroxybenzoate + ATP + CoA → AMP + Diphosphate + 4 hydroxybenoyl CoA in the cytosol. 4-hydroxybenzoate--coenzyme A ligase (EC 6.2.1.27), encoded by WP_024792961.1.